Organism: Sequoiadendron giganteum
Source: MapMan bin assignment (PLAZA 5.0)

Genes assigned to this bin (7):
SEGI_23260, SEGI_33262, SEGI_33718, SEGI_23490, SEGI_21423, SEGI_28373, SEGI_10624

MapMan bin: RNA biosynthesis > transcriptional regulation > transcription factor (OFP)
Identifier: 15.5.35
Parent bin: RNA biosynthesis > transcriptional regulation
